A KEGG organism pathway
Organism: Fontisubflavum oceani (Prokaryotes > Bacteria > Alphaproteobacteria > Fontisubflavum)
Projected from a reference pathway through KEGG orthologs, so not all of it need apply to this organism.

## Genes
- QTA57_03685: 16S ribosomal RNA [K01977]
- QTA57_03670: 23S ribosomal RNA [K01980]
- rrf (QTA57_03665): 5S ribosomal RNA [K01985]
- rpsA (QTA57_02260): 30S ribosomal protein S1 [K02945]
- rpsB (QTA57_13645): 30S ribosomal protein S2 [K02967]
- rpsC (QTA57_07370): 30S ribosomal protein S3 [K02982]
- rpsD (QTA57_01415): 30S ribosomal protein S4 [K02986]
- rpsE (QTA57_07435): 30S ribosomal protein S5 [K02988]
- rpsF (QTA57_11640): 30S ribosomal protein S6 [K02990]
- rpsG (QTA57_07315): 30S ribosomal protein S7 [K02992]
- rpsH (QTA57_07420): 30S ribosomal protein S8 [K02994]
- rpsI (QTA57_14510): 30S ribosomal protein S9 [K02996]
- rpsJ (QTA57_07330): 30S ribosomal protein S10 [K02946]
- rpsK (QTA57_07470): 30S ribosomal protein S11 [K02948]
- rpsL (QTA57_07310): 30S ribosomal protein S12 [K02950]
- rpsM (QTA57_07465): 30S ribosomal protein S13 [K02952]
- rpsN (QTA57_07415): 30S ribosomal protein S14 [K02954]
- rpsO (QTA57_03985): 30S ribosomal protein S15 [K02956]
- rpsP (QTA57_02170): 30S ribosomal protein S16 [K02959]
- rpsQ (QTA57_07395): 30S ribosomal protein S17 [K02961]
- rpsR (QTA57_11635): 30S ribosomal protein S18 [K02963]
- rpsS (QTA57_07360): 30S ribosomal protein S19 [K02965]
- rpsT (QTA57_06255): 30S ribosomal protein S20 [K02968]
- rpsU (QTA57_03425): 30S ribosomal protein S21 [K02970]
- rplA (QTA57_07280): 50S ribosomal protein L1 [K02863]
- rplB (QTA57_07355): 50S ribosomal protein L2 [K02886]
- rplC (QTA57_07335): 50S ribosomal protein L3 [K02906]
- rplD (QTA57_07340): 50S ribosomal protein L4 [K02926]
- rplE (QTA57_07410): 50S ribosomal protein L5 [K02931]
- rplF (QTA57_07425): 50S ribosomal protein L6 [K02933]
- rplI (QTA57_11630): 50S ribosomal protein L9 [K02939]
- rplJ (QTA57_07285): 50S ribosomal protein L10 [K02864]
- rplK (QTA57_07275): 50S ribosomal protein L11 [K02867]
- rplM (QTA57_14515): 50S ribosomal protein L13 [K02871]
- rplN (QTA57_07400): 50S ribosomal protein L14 [K02874]
- rplP (QTA57_07375): 50S ribosomal protein L16 [K02878]
- rplQ (QTA57_07480): 50S ribosomal protein L17 [K02879]
- rplR (QTA57_07430): 50S ribosomal protein L18 [K02881]
- rplS (QTA57_02190): 50S ribosomal protein L19 [K02884]
- rplT (QTA57_06655): 50S ribosomal protein L20 [K02887]
- QTA57_13545: 50S ribosomal protein L21 [K02888]
- rplV (QTA57_07365): 50S ribosomal protein L22 [K02890]
- QTA57_07345: 50S ribosomal protein L23 [K02892]
- rplX (QTA57_07405): 50S ribosomal protein L24 [K02895]
- QTA57_08280: 50S ribosomal protein L25/general stress protein Ctc [K02897]
- rpmA (QTA57_13550): 50S ribosomal protein L27 [K02899]
- rpmB (QTA57_08705): 50S ribosomal protein L28 [K02902]
- rpmC (QTA57_07390): 50S ribosomal protein L29 [K02904]
- rpmD (QTA57_07440): 50S ribosomal protein L30 [K02907]
- rpmE (QTA57_02195): 50S ribosomal protein L31 [K02909]
- rpmF (QTA57_12300): 50S ribosomal protein L32 [K02911]
- rpmG (QTA57_18185): 50S ribosomal protein L33 [K02913]
- rpmH (QTA57_07595): 50S ribosomal protein L34 [K02914]
- rpmI (QTA57_06650): 50S ribosomal protein L35 [K02916]
- ykgO (QTA57_03765): type [K02919]

The pathway described above: Ribosome - Fontisubflavum oceani
KEGG pathway rhoc03010
Class: Genetic Information Processing > Translation
